Heme A biosynthesis in Wenxinia saemankumensis

Class: Porphyrin-containing compound metabolism. Proteins placed by automatic annotation (unreviewed entries).

Sub-pathway: heme A from heme O
Step 1 of 1: heme a synthase (EC 1.17.99.9). Genes: ctaA (SAMN05444417_0293, A0A1M6A8L6)
  Fe(II)-heme o + 2 A + H2O = Fe(II)-heme a + 2 AH2 [RHEA:63388]
